Gut microbiome atlas model msp_0971: D-Glutamine and D-glutamate metabolism
Organism: Bacteroides sartorii (metagenomic species pangenome msp_0971)
3 reactions.
The model file names no subsystems; reactions are grouped by the subsystem or pathway that their identifiers have in BiGG, VMH, KEGG or MetaCyc, so a group may be only a fragment of its pathway.

1. L-Glutamate racemase (rxn00193), EC 5.1.1.3
   L-Glutamate <-> D-Glutamate  (cytosol)

2. UDP-N-acetylmuramoyl-L-alanine:D-glutamate ligase(ADP-forming) (rxn02008), EC 6.3.2.9
   ATP + D-Glutamate + UDP-N-acetylmuramoyl-L-alanine -> ADP + Phosphate + H+ + UDP-N-acetylmuramoyl-L-alanyl-D-glutamate  (cytosol)

3. UDP-N-acetylmuramate:L-alanine ligase (ADP-forming) (rxn02286), EC 6.3.2.8
   ATP + L-Alanine + UDP-MurNAc -> ADP + Phosphate + H+ + UDP-N-acetylmuramoyl-L-alanine  (cytosol)